L-isoleucine biosynthesis in Aquamicrobium aerolatum DSM 21857

Class: Amino-acid biosynthesis. Proteins placed by automatic annotation (unreviewed entries).

Sub-pathway: 2-oxobutanoate from L-threonine
Step 1 of 1: threonine ammonia-lyase (EC 4.3.1.19). Genes: ilvA (SAMN03080618_03074, A0A1I3RM51)
  L-threonine = 2-oxobutanoate + NH4(+) [RHEA:22108]

Sub-pathway: 2-oxobutanoate from pyruvate
Step 1 of 3: (R)-citramalate synthase (EC 2.3.3.21). Genes: SAMN03080618_01961 (A0A1I3N6V8)
  pyruvate + acetyl-CoA + H2O = (3R)-citramalate + CoA + H(+) [RHEA:19045]

Sub-pathway: L-isoleucine from 2-oxobutanoate
Step 1 of 4: acetolactate synthase (EC 2.2.1.6). Genes: SAMN03080618_02755 (A0A1I3QRF7), SAMN03080618_02756 (A0A1I3QTB0)
  2 pyruvate + H(+) = (2S)-2-acetolactate + CO2 [RHEA:25249]
Step 2 of 4: ketol-acid reductoisomerase (NADP(+)) (EC 1.1.1.86); ketol-acid reductoisomerase [NAD(P)(+)] (EC 1.1.1.383). Genes: ilvC (SAMN03080618_02745, A0A1I3QSE8)
  (2R)-2,3-dihydroxy-3-methylbutanoate + NADP(+) = (2S)-2-acetolactate + NADPH + H(+) [RHEA:22068]
  (2R,3R)-2,3-dihydroxy-3-methylpentanoate + NADP(+) = (S)-2-ethyl-2-hydroxy-3-oxobutanoate + NADPH + H(+) [RHEA:13493]
Step 3 of 4: dihydroxy-acid dehydratase (EC 4.2.1.9). Genes: ilvD (SAMN03080618_02302, A0A1I3PDU1)
  (2R)-2,3-dihydroxy-3-methylbutanoate = 3-methyl-2-oxobutanoate + H2O [RHEA:24809]
  (2R,3R)-2,3-dihydroxy-3-methylpentanoate = (S)-3-methyl-2-oxopentanoate + H2O [RHEA:27694]
Step 4 of 4: branched-chain-amino-acid transaminase (EC 2.6.1.42). Genes: ilvE (SAMN03080618_01679, A0A1I3M5V4)
  L-valine + 2-oxoglutarate = 3-methyl-2-oxobutanoate + L-glutamate [RHEA:24813]
  L-leucine + 2-oxoglutarate = 4-methyl-2-oxopentanoate + L-glutamate [RHEA:18321]
  L-isoleucine + 2-oxoglutarate = (S)-3-methyl-2-oxopentanoate + L-glutamate [RHEA:24801]
